Beta-carotene biosynthesis in Verticillium nonalfalfae

Class: Carotenoid biosynthesis. Proteins placed by automatic annotation (unreviewed entries).

Member: lycopene beta-cyclase (EC 5.5.1.19); 15-cis-phytoene synthase (EC 2.5.1.32). Genes: D7B24_003118 (A0A3M9XWL4)
  all-trans-lycopene = gamma-carotene [RHEA:32219]
  gamma-carotene = all-trans-beta-carotene [RHEA:32239]
  2 (2E,6E,10E)-geranylgeranyl diphosphate = 15-cis-phytoene + 2 diphosphate [RHEA:34475]
